purine deoxyribonucleosides salvage

Organism: Zea mays M37W
Source: MaizeGDB_E2P2_M37W E2P2 pathway table (computationally predicted pathway/genome database)

Identifier: PWY-7224
Pathway class: Metabolic Clusters; Purine Nucleotide Salvage
Evidence in the reference record: experimental

Summary (from the reference record of this pathway):
General Background Deoxyribonucleotides are synthesised de novo at the diphosphate level through reduction of the 2’-hydroxyl group of the corresponding ribonucleotides (see adenosine deoxyribonucleotides de novo biosynthesis II and guanosine deoxyribonucleotides de novo biosynthesis II). This reduction is mediated by the key enzyme ribonucleoside-diphosphate reductase. The de novo synthesis of ribonucleotides is very expensive, and organisms have adapted to salvage potential precursors from their environment. Since nucleotides can not be imported into the cell due to the negative charge of the phosphate groups, salvage is limited to free bases and nucleosides. Salvage is very important for many types of organisms and cells. It has been shown that in quiescent or terminally differentiated mammalian cells, resting in the G0 phase, ribonucleotide reductase is not produced due to a block during transcription and the cells rely on salvage for deoxyribonucleotides for DNA repair [PMID 3044582, 1696835]. Similarly, the salvage pathway is the sole provider of deoxyribonucleotides to be used in DNA repair or mitochondrial DNA replication in G1 cells. The deoxyribonucleosides enter through the cell membrane by facilitated diffusion via a low affinity, high capacity, non-concentrative nucleoside carrier protein with a wide specificity, possessed by almost all animal cells [PMID 3048401]. The next step in the salvage pathway is the phosphorylation of the nucleosides to monophosphates. Once phosphorylation occurs, the nucleotides are trapped intracellularly due to their negative charge. About This Pathway The salvage of purine deoxynucleosides to deoxynucleotides is common, but not universal. For example, the yeast Saccharomyces cerevisiae does not have the enzymes that phosphorylate purine deoxynucleosides to deoxynucleoside monophopsphates, and thus is not able to utilize this salvage pathway. Mammalian cells contain four principal nucleoside kinase salvage enzymes, namely deoxycytidine kinase (DCK, EC 2.7.1.74), thymidine kinases 1 and 2 (TK1 and TK2, EC 2.7.1.21), and deoxyguanosine kinase (DGUOK, EC 2.7.1.113). In addition, adenosine kinase (ADK, EC 2.7.1.20) should also be considered a deoxyribonucleoside salvage enzyme, because it is can phosphorylate 2'-deoxyadenosine, although with much lower efficiency that the other enzymes [PMID 7494863]. The phosphorylation of purine deoxyribonucleosides in mammalian cells is mediated predominantly by two of these enzymes, the cytosolic deoxycytidine kinase (DCK) and the mitochondrial deoxyguanosine kinase (DGUOK). The mitochondrial deoxyguanosine kinase is responsible for phosphorylation of purine deoxyribonucleosides in the mitochondrial matrix. It phosphorylate 2'-deoxyguanosine and 2'-deoxyinosine with high affinity (Km < 25 μM) and 2'-deoxyadenosine with lower affinity (Km > 60 μM) [PMID 6295492]. Despite of its name, deoxycytidine kinase catalyzes the phosphorylation of not only 2'-deoxycytidine but also 2'-deoxyadenosine and 2'-deoxyguanosine [PMID 3030413, 7494863]. The enzyme can utilize either ATP or UTP as phosphoryl donors, and based on comparison of in vitro kinetic data of cytarabine phosphorylation by both compounds it has been suggested that UTP is the in vivo relevant donor [PMID 2021937, 1406603]. While there do not appear to exist dedicated enzymes that catalyze the phosphorylation of deoxyribonucleoside 5'-monophosphates to the diphosphate form, the enzymes that catalyze the phosphorylation of ribonucleoside monophosphates, namely adenylate kinase (EC 2.7.4.3) and guanylate kinase (EC 2.7.4.8), appear to also catalyze the reaction with the deoxynucleotides in all species studied so far [PMID 11008000]. Once the diphosphate forms are generated, they are phosphorylated to the triphosphate forms by the broad-substrate range nucleoside-diphosphate kinase (EC 2.7.4.6) [PMID 1659321, 12009894].

Steps:
1. 2'-deoxyadenosine + ATP => H+ + dAMP + ADP (EC 2.7.1.74, 2.7.1.76, 2.7.1.145; DEOXYADENOSINE-KINASE-RXN)
   no enzyme is linked to this step in the database
2. ATP + dAMP => ADP + dADP (EC 2.7.4.13, 2.7.4.11; DEOXYADENYLATE-KINASE-RXN)
   no enzyme is linked to this step in the database
3. ATP + dADP => ADP + dATP (EC 2.7.4.6; DADPKIN-RXN)
   enzyme: nucleoside-diphosphate kinase, encoded by Zm00032ab024510, Zm00032ab084770, Zm00032ab188570, Zm00032ab310550, Zm00032ab361170, Zm00032ab428580, Zm00032ab428790
4. 2'-deoxyguanosine + ATP => H+ + dGMP + ADP (EC 2.7.1.74, 2.7.1.113, 2.7.1.145; DEOXYGUANOSINE-KINASE-RXN)
   enzyme: deoxycytidine kinase, encoded by Zm00032ab150160, Zm00032ab364630
5. ATP + dGMP <=> ADP + dGDP (EC 2.7.4.13, 2.7.4.12; GMKALT-RXN)
   no enzyme is linked to this step in the database
6. ATP + dGDP => ADP + dGTP (EC 2.7.4.6; DGDPKIN-RXN)
   enzyme: nucleoside-diphosphate kinase, encoded by Zm00032ab024510, Zm00032ab084770, Zm00032ab188570, Zm00032ab310550, Zm00032ab361170, Zm00032ab428580, Zm00032ab428790

Genes (9): Zm00032ab024510, Zm00032ab084770, Zm00032ab188570, Zm00032ab310550, Zm00032ab361170, Zm00032ab428580, Zm00032ab428790, Zm00032ab150160, Zm00032ab364630
